One subsystem of AGORA2 Paeniclostridium sordellii E204, a genome-scale metabolic model of Paeniclostridium sordellii E204, version 2.01: 17 reactions and 35 genes.
Reactions are grouped by the subsystem they have in other AGORA2 strains.

- 5-Aminopentanoate + Lipoate <-> dihydrolipoate + H+ + D-proline in the cytoplasm. 5-Aminopentanoate:lipoate oxidoreductase (cyclizing) (EC 1.4.1.12, 1.21.4.1), encoded by Paeniclostridium_sordellii_E204__.RAST.CDS.2561 or Paeniclostridium_sordellii_E204__.RAST.CDS.2560 or Paeniclostridium_sordellii_E204__.RAST.CDS.2562 or Paeniclostridium_sordellii_E204__.RAST.CDS.2558 or Paeniclostridium_sordellii_E204__.RAST.CDS.2563 or Paeniclostridium_sordellii_E204__.RAST.CDS.2563 or Paeniclostridium_sordellii_E204__.RAST.CDS.2558 or Paeniclostridium_sordellii_E204__.RAST.CDS.2562.
- L-proline <-> D-proline in the cytoplasm. proline racemase (EC 5.1.1.4), encoded by Paeniclostridium_sordellii_E204__.RAST.CDS.2564.
- 5-Deoxyadenosine + H2O -> 5-deoxyribose + Adenine in the cytoplasm. 5-deoxyadenosine nuclosidase, no gene assigned.
- S-Adenosyl-L-methionine + H+ -> S-Adenosylmethioninamine + CO2 in the cytoplasm. Adenosylmethionine Decarboxylase (EC 4.1.1.50), encoded by Paeniclostridium_sordellii_E204__.RAST.CDS.1374.
- L-arginine + H2O -> L-citrulline + Ammonium in the cytoplasm. Arginine deiminase (EC 3.5.3.6), encoded by Paeniclostridium_sordellii_E204__.RAST.CDS.563 or Paeniclostridium_sordellii_E204__.RAST.CDS.1383.
- L-arginine + H+ -> agmatinium(2+) + CO2 in the cytoplasm. arginine decarboxylase (EC 4.1.1.19), encoded by Paeniclostridium_sordellii_E204__.RAST.CDS.1375.
- agmatinium(2+) + H2O -> Putrescine + Urea in the cytoplasm. agmatinase (EC 3.5.3.11), encoded by Paeniclostridium_sordellii_E204__.RAST.CDS.1372.
- H2O + 2 H+ + Urea -> CO2 + 2 Ammonium in the cytoplasm. urease (EC 3.5.1.5), encoded by (Paeniclostridium_sordellii_E204__.RAST.CDS.478 and Paeniclostridium_sordellii_E204__.RAST.CDS.477 and Paeniclostridium_sordellii_E204__.RAST.CDS.476) or (unknown gene and Paeniclostridium_sordellii_E204__.RAST.CDS.472 and Paeniclostridium_sordellii_E204__.RAST.CDS.474 and Paeniclostridium_sordellii_E204__.RAST.CDS.473).
- ATP + CO2 + Ammonium <-> ADP + Carbamoyl phosphate + 2 H+ in the cytoplasm. Carbamate kinase (EC 2.7.2.2), encoded by Paeniclostridium_sordellii_E204__.RAST.CDS.1381 or Paeniclostridium_sordellii_E204__.RAST.CDS.561.
- 2-Oxoglutarate + erythro-4-hydroxy-L-glutamate(1-) -> 4-hydroxy-2-oxoglutarate(2-) + L-glutamate in the cytoplasm. L-Erythro-4-Hydroxyglutamate:2-Oxoglutarate Aminotransferase (EC 2.6.1.1), encoded by Paeniclostridium_sordellii_E204__.RAST.CDS.3286 or Paeniclostridium_sordellii_E204__.RAST.CDS.2250 or Paeniclostridium_sordellii_E204__.RAST.CDS.1684 or Paeniclostridium_sordellii_E204__.RAST.CDS.2067 or Paeniclostridium_sordellii_E204__.RAST.CDS.187 or Paeniclostridium_sordellii_E204__.RAST.CDS.1439 or Paeniclostridium_sordellii_E204__.RAST.CDS.1888 or Paeniclostridium_sordellii_E204__.RAST.CDS.1809 or Paeniclostridium_sordellii_E204__.RAST.CDS.2657.
- 4-hydroxy-2-oxoglutarate(2-) <-> glyoxylate + Pyruvate in the cytoplasm. 2-dehydro-3-deoxy-phosphogluconate aldolase (EC 4.1.2.14), encoded by Paeniclostridium_sordellii_E204__.RAST.CDS.516 and Paeniclostridium_sordellii_E204__.RAST.CDS.516.
- 5-Methylthioadenosine + H2O -> 5-Methylthio-D-ribose + Adenine in the cytoplasm. methylthioadenosine nucleosidase (EC 3.2.2.16), encoded by (Paeniclostridium_sordellii_E204__.RAST.CDS.1162 or Paeniclostridium_sordellii_E204__.RAST.CDS.2370 or Paeniclostridium_sordellii_E204__.RAST.CDS.1047 or Paeniclostridium_sordellii_E204__.RAST.CDS.1317) and (Paeniclostridium_sordellii_E204__.RAST.CDS.1162 or Paeniclostridium_sordellii_E204__.RAST.CDS.2370 or Paeniclostridium_sordellii_E204__.RAST.CDS.1047 or Paeniclostridium_sordellii_E204__.RAST.CDS.1317).
- Ornithine -> Ammonium + L-proline in the cytoplasm. ornithine cyclodeaminase (EC 4.3.1.12), encoded by Paeniclostridium_sordellii_E204__.RAST.CDS.3010.
- NADP+ + L-proline <-> 1-Pyrroline-5-carboxylate + 2 H+ + NADPH in the cytoplasm. L-ProlineNADP+ 5-oxidoreductase (EC 1.5.1.2), encoded by Paeniclostridium_sordellii_E204__.RAST.CDS.3088.
- NAD+ + L-proline -> 1-Pyrroline-5-carboxylate + 2 H+ + NADH in the cytoplasm. L-ProlineNAD+ 5-Oxidoreductase (EC 1.5.1.2, 1.5.99.8), encoded by Paeniclostridium_sordellii_E204__.RAST.CDS.3088.
- FAD + L-proline -> 1-Pyrroline-5-carboxylate + FADH2 + H+ in the cytoplasm. Proline Dehydrogenase (EC 1.5.-.-, 1.5.99.8), no gene assigned.
- trans-4-hydroxy-L-proline + FAD <-> L-1-Pyrroline-3-hydroxy-5-carboxylate + FADH2 + H+ in the cytoplasm. Proline dehydrogenase (trans-4-Hydroxy-L-proline) (EC 1.5.99.8), no gene assigned.

Genes: Paeniclostridium_sordellii_E204__.RAST.CDS.2561, Paeniclostridium_sordellii_E204__.RAST.CDS.2560, Paeniclostridium_sordellii_E204__.RAST.CDS.2562, Paeniclostridium_sordellii_E204__.RAST.CDS.2558, Paeniclostridium_sordellii_E204__.RAST.CDS.2563, Paeniclostridium_sordellii_E204__.RAST.CDS.1374, Paeniclostridium_sordellii_E204__.RAST.CDS.1372, Paeniclostridium_sordellii_E204__.RAST.CDS.563, Paeniclostridium_sordellii_E204__.RAST.CDS.1383, Paeniclostridium_sordellii_E204__.RAST.CDS.1375, Paeniclostridium_sordellii_E204__.RAST.CDS.1381, Paeniclostridium_sordellii_E204__.RAST.CDS.561, Paeniclostridium_sordellii_E204__.RAST.CDS.516, Paeniclostridium_sordellii_E204__.RAST.CDS.3286, Paeniclostridium_sordellii_E204__.RAST.CDS.2250, Paeniclostridium_sordellii_E204__.RAST.CDS.1684, Paeniclostridium_sordellii_E204__.RAST.CDS.2067, Paeniclostridium_sordellii_E204__.RAST.CDS.187, Paeniclostridium_sordellii_E204__.RAST.CDS.1439, Paeniclostridium_sordellii_E204__.RAST.CDS.1888, Paeniclostridium_sordellii_E204__.RAST.CDS.1809, Paeniclostridium_sordellii_E204__.RAST.CDS.2657, Paeniclostridium_sordellii_E204__.RAST.CDS.1162, Paeniclostridium_sordellii_E204__.RAST.CDS.2370, Paeniclostridium_sordellii_E204__.RAST.CDS.1047, Paeniclostridium_sordellii_E204__.RAST.CDS.1317, Paeniclostridium_sordellii_E204__.RAST.CDS.3010, Paeniclostridium_sordellii_E204__.RAST.CDS.3088, Paeniclostridium_sordellii_E204__.RAST.CDS.2564, Paeniclostridium_sordellii_E204__.RAST.CDS.478, Paeniclostridium_sordellii_E204__.RAST.CDS.477, Paeniclostridium_sordellii_E204__.RAST.CDS.476, Paeniclostridium_sordellii_E204__.RAST.CDS.472, Paeniclostridium_sordellii_E204__.RAST.CDS.474, Paeniclostridium_sordellii_E204__.RAST.CDS.473

Subsystem: Arginine and proline metabolism